# Sulfur metabolism - Lentzea sp. JNUCC 0626
KEGG pathway lent00920
Organism: Lentzea sp. JNUCC 0626 (Prokaryotes > Bacteria > Actinomycetota > Lentzea)
The steps and any description are KEGG's general ones. This genome's genes are matched to them by orthology.
Only part of this genome's gene assignments is listed here.
Class: Metabolism > Energy metabolism

## Reactions
* Sulfate <=> Adenylyl sulfate. ATP + Sulfate <=> Diphosphate + Adenylyl sulfate (R00529, EC 2.7.7.4). Catalysed by sulfate adenylyltransferase subunit 2: cysD (JNUCC0626_24075).
